Organism: Hydrogenophilus thermoluteolus TH-1, genome GCF_003574215.1 (Other_Proteobacteria); 7 of 9 orthologous groups of one pathway present.

- UbiC, Chorismate lyase (COG3161; EC 4.1.3.40): HPTL_RS05195 (WP_119335025.1, 205 aa)
  chorismate = 4-hydroxybenzoate + pyruvate
- UbiA, 4-hydroxybenzoate polyprenyltransferase (COG0382; EC 2.5.1.39): HPTL_RS05200 (WP_119336090.1, 291 aa)
  an all-trans-polyprenyl diphosphate + 4-hydroxybenzoate = a 4-hydroxy-3-(all-trans-polyprenyl)benzoate + diphosphate
- UbiD, 3-polyprenyl-4-hydroxybenzoate decarboxylase catalytic subunit (COG0043; EC 4.1.1.98): HPTL_RS05655 (WP_119335101.1, 511 aa)
  a 4-hydroxy-3-(all-trans-polyprenyl)benzoate + H(+) = a 2-(all-trans-polyprenyl)phenol + CO2
- UbiX, 3-polyprenyl-4-hydroxybenzoate decarboxylase partner subunit (COG0163; EC 2.5.1.129): HPTL_RS00570 (WP_269461299.1, 189 aa)
  dimethylallyl phosphate + FMNH2 = prenylated FMNH2 + phosphate
- UbiH, 2-polyprenyl-6-methoxyphenol hydroxylase (COG0654; EC 1.14.13.240): HPTL_RS02485 (WP_119334564.1, 561 aa), HPTL_RS08205 (WP_119335554.1, 396 aa), HPTL_RS08540 (WP_119335605.1, 391 aa)
  a 2-(all-trans-polyprenyl)phenol + NADPH + O2 + H(+) = a 3-(all-trans-polyprenyl)benzene-1,2-diol + NADP(+) + H2O
- AarF, Probable protein kinase of UbiI (COG0661): HPTL_RS10545 (WP_119335937.1, 512 aa)
- UbiG, 2-polyprenyl-6-hydroxyphenol methylase (COG2227; EC 2.1.1.222): HPTL_RS09485 (WP_119336171.1, 235 aa)
  a 3-(all-trans-polyprenyl)benzene-1,2-diol + S-adenosyl-L-methionine = a 2-methoxy-6-(all-trans-polyprenyl)phenol + S-adenosyl-L-homocysteine + H(+)
Not found in this genome: COQ7 (COG2941), COQ4 (COG5031)

Pathway or system: Ubiquinone biosynthesis.
